Menaquinone biosynthesis in Corallococcus terminator

Class: Quinol/quinone metabolism. Proteins placed by automatic annotation (unreviewed entries).

Sub-pathway: menaquinol from 1,4-dihydroxy-2-naphthoate
Step 1 of 2: 1,4-dihydroxy-2-naphthoate polyprenyltransferase (EC 2.5.1.74). Genes: menA (D7V88_15655, A0A3A8IVI2), menA (D7V88_12170, A0A3A8JJV6)
  an all-trans-polyprenyl diphosphate + 1,4-dihydroxy-2-naphthoate + H(+) = a 2-demethylmenaquinol + CO2 + diphosphate [RHEA:26478]
Step 2 of 2: demethylmenaquinone methyltransferase (EC 2.1.1.163). Genes: ubiE (D7V88_06765, A0A3A8JA08)
  a 2-demethylmenaquinol + S-adenosyl-L-methionine = a menaquinol + S-adenosyl-L-homocysteine + H(+) [RHEA:42640]

Not placed at a step:
Member: o-succinylbenzoate synthase (EC 4.2.1.113). Genes: menC (D7V88_15660, A0A3A8J6R5)
  (1R,6R)-6-hydroxy-2-succinyl-cyclohexa-2,4-diene-1-carboxylate = 2-succinylbenzoate + H2O [RHEA:10196]
Member: o-succinylbenzoate--CoA ligase (EC 6.2.1.26). Genes: menE (D7V88_15665, A0A3A8JAS6)
  2-succinylbenzoate + ATP + CoA = 2-succinylbenzoyl-CoA + AMP + diphosphate [RHEA:17009]
Member: 2-succinyl-5-enolpyruvyl-6-hydroxy-3-cyclohexene-1-carboxylic-acid synthase (EC 2.2.1.9). Genes: menD (D7V88_15645, A0A3A8IVR9)
  isochorismate + 2-oxoglutarate + H(+) = 5-enolpyruvoyl-6-hydroxy-2-succinyl-cyclohex-3-ene-1-carboxylate + CO2 [RHEA:25593]
Member: 2-succinyl-6-hydroxy-2,4-cyclohexadiene-1-carboxylate synthase (EC 4.2.99.20). Genes: menH (D7V88_15650, A0A3A8IXZ4)
  5-enolpyruvoyl-6-hydroxy-2-succinyl-cyclohex-3-ene-1-carboxylate = (1R,6R)-6-hydroxy-2-succinyl-cyclohexa-2,4-diene-1-carboxylate + pyruvate [RHEA:25597]
Member: 1,4-dihydroxy-2-naphthoyl-CoA synthase (EC 4.1.3.36). Genes: menB (D7V88_26655, A0A3A8IDB9)
  2-succinylbenzoyl-CoA + H(+) = 1,4-dihydroxy-2-naphthoyl-CoA + H2O [RHEA:26562]
